Organism: Asparagus officinalis
Source: MapMan bin assignment (PLAZA 5.0)

Genes assigned to this bin (6):
evm.TU.AsparagusV1_01.899.V1.1, evm.TU.AsparagusV1_04.2528.V1.1, evm.TU.AsparagusV1_04.2637.V1.1, evm.TU.AsparagusV1_05.2927.V1.1, evm.TU.AsparagusV1_06.1197.V1.1, evm.TU.AsparagusV1_06.1865.V1.1

MapMan bin: Solute transport > carrier-mediated transport > CPA superfamily > CPA-2 family > proton:potassium cation antiporter (KEA)
Identifier: 24.2.8.2.2
Parent bin: Solute transport > carrier-mediated transport > CPA superfamily > CPA-2 family
